Riboflavin metabolism in Smaragdicoccus niigatensis DSM 44881 NBRC 103563
Subsystem of EMBL GEMs Smaragdicoccus niigatensis DSM 44881 NBRC 103563, a genome-scale metabolic model of Smaragdicoccus niigatensis DSM 44881 NBRC 103563. It holds 3 reactions and 4 genes.
The model file names no subsystems; reactions are grouped by the subsystem or pathway that their identifiers have in BiGG, VMH, KEGG or MetaCyc, so a group may be only a fragment of its pathway.

reaction | equation | compartment | EC | gene rule | PMID
ACP1 FMN | FMN + H2O → Phosphate + Riboflavin | cytosol | 3.1.3.2 | WP_018159172.1 | -
GTP cyclohydrolase II | GTP + 3 H2O → Formate + 2 H+ + Diphosphate + 2 5 Diamino 6 hydroxy 4 5 phosphoribosylamino pyrimidine | cytosol | - | WP_018158871.1 or WP_018162628.1 | -
Diaminohydroxyphosphoribosylaminopyrimidine deaminase | H+ + H2O + 2 5 Diamino 6 hydroxy 4 5 phosphoribosylamino pyrimidine → 5-Amino-6-(5'-phosphoribosylamino)uracil + Ammonium | cytosol | - | WP_018162630.1 | -